Organism: Tripterygium wilfordii
Source: MapMan bin assignment (PLAZA 5.0)

Genes assigned to this bin (3):
- TWI53G1217
- TWI74G0885
- TWI77G0531

MapMan bin: Protein biosynthesis > translation initiation > Pre-Initiation Complex (PIC) module > eIF3 mRNA-to-PIC binding complex > component eIF3c
Identifier: 17.4.1.3.3
Parent bin: Protein biosynthesis > translation initiation > Pre-Initiation Complex (PIC) module > eIF3 mRNA-to-PIC binding complex
